MapMan bin: Secondary metabolism > phenolics > flavonoid biosynthesis > isoflavonoids
Species: Brassica oleracea
Database: MapMan bin assignment (PLAZA 5.0)
Identifier: 9.2.2.9
Parent bin: Secondary metabolism > phenolics > flavonoid biosynthesis
Child terms with annotated genes: Secondary metabolism > phenolics > flavonoid biosynthesis > isoflavonoids > isoflavone synthase (2)

Secondary metabolism > phenolics > flavonoid biosynthesis > isoflavonoids > isoflavone synthase (2):
- BolC2t07235H
- BolC2t06253H
